(S)-3-hydroxy-3-methylglutaryl-CoA degradation in Drechmeria coniospora

Class: Metabolic intermediate metabolism. Proteins placed by automatic annotation (unreviewed entries).

Sub-pathway: acetoacetate from (S)-3-hydroxy-3-methylglutaryl-CoA
Step 1 of 1: hydroxymethylglutaryl-CoA lyase (EC 4.1.3.4). Genes: DCS_02343 (A0A151GVZ7)
  (3S)-3-hydroxy-3-methylglutaryl-CoA = acetoacetate + acetyl-CoA [RHEA:24404]
